Fatty Acid Metabolism in Tranquillimonas alkanivorans DSM 19547
Subsystem of EMBL GEMs Tranquillimonas alkanivorans DSM 19547, a genome-scale metabolic model of Tranquillimonas alkanivorans DSM 19547. It holds 4 reactions.
The model file names no subsystems; reactions are grouped by the subsystem or pathway that their identifiers have in BiGG, VMH, KEGG or MetaCyc, so a group may be only a fragment of its pathway.

1. PLIPA1E160, EC 3.1.1.32
   H2O + Phosphatidylethanolamine (dihexadecanoyl, n-C16:0) -> 2-Acyl-sn-glycero-3-phosphoethanolamine (n-C16:0) + H+ + Hexadecanoate (n-C16:0)  (cytosol)

2. PLIPA1E180, EC 3.1.1.32
   H2O + Phosphatidylethanolamine (dioctadecanoyl, n-C18:0) -> 2-Acyl-sn-glycero-3-phosphoethanolamine (n-C18:0) + H+ + Octadecanoate (n-C18:0)  (cytosol)

3. Fatty acid oxidation (octadecanoate)
   ATP + 9 CoA + 8 FAD + 8 H2O + 8 NAD+ + Octadecanoate (n-C18:0) -> 9 Acetyl-CoA + AMP + 8 FADH2 + 8 H+ + 8 NADH + Diphosphate  (cytosol)

4. FAS200
   3 H+ + Malonyl-CoA + 2 NADPH + Octadecanoate (n-C18:0) -> CO2 + CoA + H2O + 2 NADP+ + Arachidic acid  (cytosol)